Protein modification > glycosylation > N-linked glycosylation > complex N-glycan maturation
Marchantia polymorpha, MapMan bin assignment (MapMan store resource 538)

Identifier: 18.1.1.6
Parent bin: Protein modification > glycosylation > N-linked glycosylation
Child terms with annotated genes: Protein modification > glycosylation > N-linked glycosylation > complex N-glycan maturation > class-I glucosidase I (1); Protein modification > glycosylation > N-linked glycosylation > complex N-glycan maturation > alpha-1,4-fucosyltransferase (1); Protein modification > glycosylation > N-linked glycosylation > complex N-glycan maturation > class-II glucosidase II heterodimer (2); Protein modification > glycosylation > N-linked glycosylation > complex N-glycan maturation > class-I alpha-mannosidase I (1); Protein modification > glycosylation > N-linked glycosylation > complex N-glycan maturation > class-II alpha-mannosidase II (1); Protein modification > glycosylation > N-linked glycosylation > complex N-glycan maturation > N-acetylglucosamine transferase (GnT-I) (1); Protein modification > glycosylation > N-linked glycosylation > complex N-glycan maturation > N-acetylglucosaminyltransferase (GnT-II) (1); Protein modification > glycosylation > N-linked glycosylation > complex N-glycan maturation > beta-1,2-xylosyltransferase (1); Protein modification > glycosylation > N-linked glycosylation > complex N-glycan maturation > alpha-1,3-fucosyltransferase (1)

Protein modification > glycosylation > N-linked glycosylation > complex N-glycan maturation > class-I glucosidase I (1):
- mapoly0071s0095

Protein modification > glycosylation > N-linked glycosylation > complex N-glycan maturation > alpha-1,4-fucosyltransferase (1):
mapoly0001s0410

Protein modification > glycosylation > N-linked glycosylation > complex N-glycan maturation > class-II glucosidase II heterodimer (2):
mapoly0057s0106, mapoly0013s0124

Protein modification > glycosylation > N-linked glycosylation > complex N-glycan maturation > class-I alpha-mannosidase I (1):
- mapoly0005s0011

Protein modification > glycosylation > N-linked glycosylation > complex N-glycan maturation > class-II alpha-mannosidase II (1):
mapoly0060s0008

Protein modification > glycosylation > N-linked glycosylation > complex N-glycan maturation > N-acetylglucosamine transferase (GnT-I) (1):
- mapoly0041s0049

Protein modification > glycosylation > N-linked glycosylation > complex N-glycan maturation > N-acetylglucosaminyltransferase (GnT-II) (1):
mapoly0086s0006

Protein modification > glycosylation > N-linked glycosylation > complex N-glycan maturation > beta-1,2-xylosyltransferase (1):
mapoly0007s0065

Protein modification > glycosylation > N-linked glycosylation > complex N-glycan maturation > alpha-1,3-fucosyltransferase (1):
mapoly0164s0009
